A KEGG organism pathway
Organism: Exiguobacterium marinum (Prokaryotes > Bacteria > Bacilli > Exiguobacterium)
The steps and any description are KEGG's general ones. This genome's genes are matched to them by orthology.

[Reaction sequence 1 (genes listed for only part of it)]
1) D-Glyceraldehyde 3-phosphate + Pyruvate <=> 1-Deoxy-D-xylulose 5-phosphate. Pyruvate + D-Glyceraldehyde 3-phosphate <=> 1-Deoxy-D-xylulose 5-phosphate + CO2 (R05636, EC 2.2.1.7). Catalysed by 1-deoxy-D-xylulose-5-phosphate synthase: dxs (PTI97_08300).
2) 1-Deoxy-D-xylulose 5-phosphate => 2-C-Methyl-D-erythritol 4-phosphate. 2-C-Methyl-D-erythritol 4-phosphate + NADP+ <=> 1-Deoxy-D-xylulose 5-phosphate + NADPH + H+ (R05688, EC 1.1.1.267). Catalysed by 1-deoxy-D-xylulose-5-phosphate reductoisomerase: dxr (PTI97_05820).
3) 2-C-Methyl-D-erythritol 4-phosphate => 4-(Cytidine 5'-diphospho)-2-C-methyl-D-erythritol. 2-C-Methyl-D-erythritol 4-phosphate + CTP <=> 4-(Cytidine 5'-diphospho)-2-C-methyl-D-erythritol + Diphosphate (R05633, EC 2.7.7.60). Catalysed by 2-C-methyl-D-erythritol 4-phosphate cytidylyltransferase: ispD (PTI97_13735).
4) 4-(Cytidine 5'-diphospho)-2-C-methyl-D-erythritol => 2-Phospho-4-(cytidine 5'-diphospho)-2-C-methyl-D-erythritol. 4-(Cytidine 5'-diphospho)-2-C-methyl-D-erythritol + ATP <=> 2-Phospho-4-(cytidine 5'-diphospho)-2-C-methyl-D-erythritol + ADP (R05634, EC 2.7.1.148). Catalysed by 4-diphosphocytidyl-2-C-methyl-D-erythritol kinase: ispE (PTI97_13930).
5) 2-Phospho-4-(cytidine 5'-diphospho)-2-C-methyl-D-erythritol => 2-C-Methyl-D-erythritol 2,4-cyclodiphosphate. 2-Phospho-4-(cytidine 5'-diphospho)-2-C-methyl-D-erythritol <=> 2-C-Methyl-D-erythritol 2,4-cyclodiphosphate + CMP (R05637, EC 4.6.1.12). Catalysed by 2-C-methyl-D-erythritol 2,4-cyclodiphosphate synthase: ispF (PTI97_13730).
6) 2-C-Methyl-D-erythritol 2,4-cyclodiphosphate => 1-Hydroxy-2-methyl-2-butenyl 4-diphosphate. 2-C-Methyl-D-erythritol 2,4-cyclodiphosphate + 2 Reduced ferredoxin <=> 1-Hydroxy-2-methyl-2-butenyl 4-diphosphate + H2O + 2 Oxidized ferredoxin (R08689, EC 1.17.7.1). Catalysed by (E)-4-hydroxy-3-methylbut-2-enyl-diphosphate synthase: ispG (PTI97_08575). Alternatively: 1-Hydroxy-2-methyl-2-butenyl 4-diphosphate + H2O + Oxidized flavodoxin <=> 2-C-Methyl-D-erythritol 2,4-cyclodiphosphate + Reduced flavodoxin (R10859, EC 1.17.7.3). Catalysed by (E)-4-hydroxy-3-methylbut-2-enyl-diphosphate synthase: ispG.
7) 1-Hydroxy-2-methyl-2-butenyl 4-diphosphate => Isopentenyl diphosphate. 1-Hydroxy-2-methyl-2-butenyl 4-diphosphate + 2 Reduced ferredoxin + 2 H+ <=> Isopentenyl diphosphate + 2 Oxidized ferredoxin + H2O (R05884, EC 1.17.7.4). Catalysed by 4-hydroxy-3-methylbut-2-en-1-yl diphosphate reductase: PTI97_08645.
8) Isopentenyl diphosphate <=> Dimethylallyl diphosphate. Reaction R01123. No gene is listed for this step.

[Reaction sequence 2]
1) Dimethylallyl diphosphate + Isopentenyl diphosphate => Geranyl diphosphate. Dimethylallyl diphosphate + Isopentenyl diphosphate <=> Diphosphate + Geranyl diphosphate (R01658, EC 2.5.1.1). Catalysed by geranylgeranyl diphosphate synthase, type II: PTI97_08305.
2) Geranyl diphosphate + Isopentenyl diphosphate => trans,trans-Farnesyl diphosphate. Geranyl diphosphate + Isopentenyl diphosphate <=> Diphosphate + trans,trans-Farnesyl diphosphate (R02003, EC 2.5.1.10). Catalysed by geranylgeranyl diphosphate synthase, type II: PTI97_08305.
3) trans,trans-Farnesyl diphosphate + Isopentenyl diphosphate => Geranylgeranyl diphosphate. trans,trans-Farnesyl diphosphate + Isopentenyl diphosphate <=> Diphosphate + Geranylgeranyl diphosphate (R02061, EC 2.5.1.29). Catalysed by geranylgeranyl diphosphate synthase, type II: PTI97_08305.

[Further reactions]
  1-Hydroxy-2-methyl-2-butenyl 4-diphosphate => Dimethylallyl diphosphate. Dimethylallyl diphosphate + 2 Oxidized ferredoxin + H2O <=> 1-Hydroxy-2-methyl-2-butenyl 4-diphosphate + 2 Reduced ferredoxin + 2 H+ (R08210, EC 1.17.7.4). Catalysed by 4-hydroxy-3-methylbut-2-en-1-yl diphosphate reductase: PTI97_08645.
  trans,trans-Farnesyl diphosphate => di-trans,poly-cis-Undecaprenyl diphosphate. trans,trans-Farnesyl diphosphate + 8 Isopentenyl diphosphate <=> di-trans,poly-cis-Undecaprenyl diphosphate + 8 Diphosphate (R06447, EC 2.5.1.31). Catalysed by undecaprenyl diphosphate synthase: PTI97_05810.
  trans,trans-Farnesyl diphosphate => all-trans-Heptaprenyl diphosphate. trans,trans-Farnesyl diphosphate + 4 Isopentenyl diphosphate <=> all-trans-Heptaprenyl diphosphate + 4 Diphosphate (R09247, EC 2.5.1.30). Catalysed by heptaprenyl diphosphate synthase component 1: PTI97_06045; heptaprenyl diphosphate synthase component 2: PTI97_06055.

[Compounds on the reference map, across all species]
Pyruvate; Acetyl-CoA; D-Glyceraldehyde 3-phosphate; Isopentenyl diphosphate; Dimethylallyl diphosphate; Acetoacetyl-CoA; Geranyl diphosphate; Geranylgeranyl diphosphate; (S)-3-Hydroxy-3-methylglutaryl-CoA; (R)-Mevalonate; trans,trans-Farnesyl diphosphate; (R)-5-Phosphomevalonate; (2E,6E)-Farnesol; (R)-5-Diphosphomevalonate; all-trans-Hexaprenyl diphosphate; cis-1,4-Polyisoprene; 2-trans,6-trans-Farnesal; all-trans-Nonaprenyl diphosphate; all-trans-Octaprenyl diphosphate; all-trans-Heptaprenyl diphosphate; Protein C-terminal S-farnesyl-L-cysteine; di-trans,poly-cis-Undecaprenyl diphosphate; Protein C-terminal S-farnesyl-L-cysteine methyl ester; Phytyl diphosphate; ditrans,polycis-Polyprenyl diphosphate; Polyprenol; 2-C-Methyl-D-erythritol 4-phosphate; 4-(Cytidine 5'-diphospho)-2-C-methyl-D-erythritol; 2-Phospho-4-(cytidine 5'-diphospho)-2-C-methyl-D-erythritol; 1-Deoxy-D-xylulose 5-phosphate; 2-C-Methyl-D-erythritol 2,4-cyclodiphosphate; 1-Hydroxy-2-methyl-2-butenyl 4-diphosphate; Isoprene; 2-cis,6-trans-Farnesyl diphosphate; all-trans-Decaprenyl diphosphate; trans,octacis-Decaprenyl diphosphate; Farnesylcysteine; 2-cis,6-cis-Farnesyl diphosphate; tritrans,heptacis-Undecaprenyl diphosphate; trans,polycis-Polyprenyl diphosphate; S-Farnesyl protein; trans,trans-Farnesyl phosphate; Isopentenyl phosphate; (R)-Mevalonate 3-phosphate; (R)-Mevalonate 3,5-bisphosphate; trans-Anhydromevalonate 5-phosphate

The pathway described above: Terpenoid backbone biosynthesis - Exiguobacterium marinum
KEGG pathway emm00900
Class: Metabolism > Metabolism of terpenoids and polyketides

Terpenoids, also known as isoprenoids, are a large class of natural products consisting of isoprene (C5) units. There are two biosynthetic pathways, the mevalonate pathway and the non-mevalonate pathway or the MEP/DOXP pathway, for the terpenoid building blocks: isopentenyl diphosphate (IPP) and dimethylallyl diphosphate (DMAPP). The action of prenyltransferases then generates higher-order building blocks: geranyl diphosphate (GPP), farsenyl diphosphate (FPP), and geranylgeranyl diphosphate (GGPP), which are the precursors of monoterpenoids (C10), sesquiterpenoids (C15), and diterpenoids (C20), respectively. Condensation of these building blocks gives rise to the precursors of sterols (C30) and carotenoids (C40). The MEP/DOXP pathway is absent in higher animals and fungi, but in green plants the MEP/DOXP and mevalonate pathways co-exist in separate cellular compartments. The MEP/DOXP pathway, operating in the plastids, is responsible for the formation of essential oil monoterpenes and linalyl acetate, some sesquiterpenes, diterpenes, and carotenoids and phytol. The mevalonate pathway, operating in the cytosol, gives rise to triterpenes, sterols, and most sesquiterpenes.

[Related pathways]
  Glycolysis / Gluconeogenesis; Ubiquinone and other terpenoid-quinone biosynthesis; Cysteine and methionine metabolism; Carotenoid biosynthesis
